Carbohydrate-active enzymes of one genome, by CAZy family (locus or protein name [GenBank protein]).
Glycoside Hydrolases (GH) in 11 proteins; GlycosylTransferases (GT) in 21 proteins; Carbohydrate Esterases (CE) in 1 proteins; Carbohydrate-Binding Modules (CBM) in 2 proteins

GH1 (1): DLE03_00925 [QLL22964.1]
GH2 (2): DLE03_00610 [QLL22902.1]; DLE03_05685 [QLL23837.1]
GH13 (2): DLE03_03070 [QLL23352.1]; DLE03_06625 [QLL24005.1]
GH18 (1): DLE03_06925 [QLL24061.1]
GH25 (1): DLE03_06210 [QLL23930.1]
GH36 (1): DLE03_06150 [QLL23920.1]
GHnc (1): DLE03_00265 [QLL24076.1]
GT2 (6): DLE03_00850 [QLL22949.1]; DLE03_00795 [QLL22938.1]; DLE03_05310 [QLL23766.1]; DLE03_02930 [QLL23327.1]; DLE03_02780 [QLL23301.1]; DLE03_04655 [QLL23644.1]
GT4 (7): DLE03_01720 [QLL23104.1]; DLE03_04275 [QLL23571.1]; DLE03_06065 [QLL23904.1]; DLE03_06060 [QLL23903.1]; DLE03_00655 (MshA) [QLL24080.1]; DLE03_03870 [QLL23498.1]; DLE03_05410 [QLL23784.1]
GT10 (1): DLE03_00820 [QLL22943.1]
GT11 (1): DLE03_00790 [QLL22937.1]
GT28 (1): DLE03_05200 [QLL23744.1]
GT39 (1): DLE03_00440 [QLL22872.1]
GT51 (1): DLE03_01100 [QLL22997.1]
GT119 (2): DLE03_05205 (FtsW) [QLL23745.1]; DLE03_03285 [QLL23387.1]
GTnc (1): DLE03_01440 [QLL23055.1]
CE14 (1): DLE03_02895 (MshB) [QLL23321.1]
CBM48+GH13 (2): DLE03_06630 [QLL24006.1]; DLE03_06075 (GlgX) [QLL23906.1]

The entry described above is Actinobacteria bacterium IMCC25003.